D-gluconate degradation in Marmota monax

Class: Carbohydrate acid metabolism. Proteins placed by automatic annotation (unreviewed entries).

Member: gluconokinase (EC 2.7.1.12). Genes: MONAX_5E022640 (A0A5E4CC18)
  D-gluconate + ATP = 6-phospho-D-gluconate + ADP + H(+) [RHEA:19433]
